Pantothenate/CoA biosynthesis in Chryseolinea soli KIS68-18

Genome GCF_003589925.1 (Bacteroidota); 7 of 13 orthologous groups present.

- PanB, Ketopantoate hydroxymethyltransferase (COG0413; EC 2.1.2.11): D4L85_RS12440 (WP_119754606.1, 272 aa)
  (6R)-5,10-methylene-5,6,7,8-tetrahydrofolate + 3-methyl-2-oxobutanoate + H2O = 2-dehydropantoate + (6S)-5,6,7,8-tetrahydrofolate
- PanD, Aspartate 1-decarboxylase (COG0853; EC 4.1.1.11): D4L85_RS09910 (WP_073134483.1, 115 aa)
  L-aspartate + H(+) = beta-alanine + CO2
- GadA, Aspartate 1-decarboxylase (COG0076; EC 4.1.1.11): D4L85_RS02700 (WP_228450750.1, 494 aa), D4L85_RS05870 (WP_119753440.1, 469 aa), D4L85_RS24115 (WP_119756716.1, 495 aa)
  L-aspartate + H(+) = beta-alanine + CO2
- PanC, Pantothenate synthetase (pantoate--beta-alanine ligase, AMP-forming) (COG0414; EC 6.3.2.1): D4L85_RS09915 (WP_119754168.1, 280 aa)
  (R)-pantoate + beta-alanine + ATP = (R)-pantothenate + AMP + diphosphate + H(+)
- CoaBC, Phosphopantothenoylcysteine synthetase (COG0452; EC 4.1.1.36;EC 6.3.2.5): D4L85_RS16605 (WP_119755352.1, 400 aa)
  N-[(R)-4-phosphopantothenoyl]-L-cysteine + H(+) = (R)-4'-phosphopantetheine + CO2; (R)-4'-phosphopantothenate + L-cysteine + CTP = N-[(R)-4-phosphopantothenoyl]-L-cysteine + CMP + diphosphate + H(+)
- CoaD, Phosphopantetheine adenylyltransferase (COG0669; EC 2.7.7.3): D4L85_RS17495 (WP_119755513.1, 152 aa)
  (R)-4'-phosphopantetheine + ATP + H(+) = 3'-dephospho-CoA + diphosphate
- CoaE, Dephospho-CoA kinase (COG0237; EC 2.7.1.24): D4L85_RS09565 (WP_119754108.1, 206 aa)
  3'-dephospho-CoA + ATP = ADP + CoA + H(+)
Not found in this genome: PanE (COG1893), aPPS (COG1701), CoaA (COG1072), PanK (COG5146), PoK (COG1829), CAB4 (COG1019)
